3-deoxy-D-manno-octulosonate biosynthesis in Acidiphilium cryptum JF-5

Class: Carbohydrate biosynthesis. Proteins placed by automatic annotation (unreviewed entries).

Sub-pathway: 3-deoxy-D-manno-octulosonate from D-ribulose 5-phosphate
Step 2 of 3: 3-deoxy-8-phosphooctulonate synthase (EC 2.5.1.55). Genes: kdsA (Acry_1239, A5FXW8)
  D-arabinose 5-phosphate + phosphoenolpyruvate + H2O = 3-deoxy-alpha-D-manno-2-octulosonate-8-phosphate + phosphate [RHEA:14053]
